MapMan bin: Protein homeostasis > proteolysis > metallopeptidase activities > M16 families
Species: Triticum turgidum
Database: MapMan bin assignment (PLAZA 5.0)
Identifier: 19.4.5.4
Parent bin: Protein homeostasis > proteolysis > metallopeptidase activities
Child terms with annotated genes: Protein homeostasis > proteolysis > metallopeptidase activities > M16 families > peptidase (PQQL-like) (2); Protein homeostasis > proteolysis > metallopeptidase activities > M16 families > peptidase (Nardilysin-like) (6)

Protein homeostasis > proteolysis > metallopeptidase activities > M16 families > peptidase (PQQL-like) (2):
TRITD3Bv1G109700 TRITD3Av1G127210

Protein homeostasis > proteolysis > metallopeptidase activities > M16 families > peptidase (Nardilysin-like) (6):
TRITD3Av1G200410 TRITD2Bv1G080480 TRITD4Av1G071530 TRITD4Bv1G105740 TRITD3Bv1G180050 TRITD2Av1G071410
